A KEGG organism pathway
Organism: Fontisubflavum oceani (Prokaryotes > Bacteria > Alphaproteobacteria > Fontisubflavum)
Derived from the reference map by orthology, which does not show that the pathway is active here.

[Interactions and regulation (reference wiring, genes placed by orthology)]
- dnaA induces expression of QTA57_12035 [dnaB].
- QTA57_13060 [cckA] activates QTA57_14575 [chpT] by phosphorylation.
- QTA57_14575 [chpT] activates QTA57_14925 [ctrA] by phosphorylation.
- QTA57_14925 [ctrA] induces expression of QTA57_17180 [ftsQ], ftsA, QTA57_17215 [ftsW], QTA57_04315 [ccrM] and QTA57_09990 [pleD].
- lon inhibits QTA57_04315 [ccrM].
- QTA57_17715 [clpP] inhibits QTA57_14925 [ctrA].

[Genes]
- lon (QTA57_15010): endopeptidase La [K01338; EC 3.4.21.53]
- QTA57_17715: ATP-dependent Clp protease proteolytic subunit [K01358; EC 3.4.21.92]
- dnaA (QTA57_06250): chromosomal replication initiator protein DnaA [K02313]
- QTA57_12035: replicative DNA helicase [K02314; EC 5.6.2.3]
- QTA57_09990: diguanylate cyclase [K02488; EC 2.7.7.65]
- QTA57_17215: putative peptidoglycan glycosyltransferase FtsW [K03588; EC 2.4.99.28]
- QTA57_17180: cell division protein FtsQ/DivIB [K03589]
- ftsA (QTA57_17175): cell division protein FtsA [K03590]
- rseP (QTA57_14670): RIP metalloprotease RseP [K11749; EC 3.4.24.-]
- QTA57_04315: site-specific DNA-methyltransferase [K13581; EC 2.1.1.72]
- QTA57_14925: response regulator transcription factor [K13584]
- QTA57_13060: ATP-binding protein [K13587; EC 2.7.13.3]
- QTA57_14575: histidine phosphotransferase family protein [K13588]

The pathway described above: Cell cycle - Caulobacter - Fontisubflavum oceani
KEGG pathway rhoc04112
Class: Cellular Processes > Cell growth and death
